L-lysine biosynthesis VI

Organism: Cicer arietinum ICC4958
Source: Carietinum_icc4958Cyc enzyme list, placed on PMN pathways by enzyme name (computationally predicted pathway/genome database)

Identifier: PWY-5097
Pathway class: L-lysine Biosynthesis
Part of: superpathway of L-lysine, L-threonine and L-methionine biosynthesis II
Evidence in the reference record: computational

Summary (from the reference record of this pathway):
Lysine biosynthesis in plants was thought to be identical to the prokaryotic DAP (diaminopimelate) pathway that uses N-succinylated intermediates [PMID 15652176] (See L-lysine biosynthesis I in MetaCyc). However the Arabidopsis genome does not contain a tetrahydrodipicolinate succinylase homolog catalyzing reaction EC 2.3.1.117. Further more, the Arabidopsis homologs of N-succinyldiaminopimelate-aminotransferase and N-succinyl-L-diaminopimelate desuccinylase, catalyzing the consequent steps 2.6.1.17 and 3.5.1.18, respectively, are not likely to function in lysine biosynthesis[PMID 15652176]. It suggested that plants may synthesize lysine via an enzyme that by pass the three reactions by directly converting tetrahydrodipicolinate to L,L-diaminopimelate. An recent article by Hudson and colleagues [PMID 16361515] indeed demonstrated that Arabidopsis has an functional L,L-diaminopimelate aminotransferase that fulfills the catalytic activity. In addition, this enzymatic activity was detected in several other plant species including soybean, spinach, and moss (P. patens) [PMID 16361515]. The Arabidopsis enzyme catalyzes a reversible reaction. Although the forward reaction towards lysine biosynthesis is unfavorable, the enzyme was shown to be involved in lysine biosynthesis under physiological conditions by functional complementation of the E.coli lysine biosynthesis double mutant of dapD and dapE. The first committed enzyme of lysine biosynthesis, dihydrodipicolinate synthase, is feedback regulated by lysine[PMID 8000011]. Its catalyzed reaction is the rate-limiting step for lysine biosynthesis. L,L-diaminopimelate aminotransferase may impose another regulation point of lysine biosynthesis. Using maize cultured embryo cells, it was shown that the overall rate of lysine synthesis is in the same range of the forward reaction catalyzed by L,L-diaminopimelate aminotransferase [PMID 16361515]. Lysine biosynthesis occurs within chloroplasts. No evidence exists for extra plastidic location of the pathway [PMID 15652176]. General Background Several pathways have been recognized in bacteria, most algae, fungi and higher plants for the biosynthesis of lysine. They are divided into two groups - the diaminopimelate (DAP) pathways, and the L-2-aminoadipate (AAA) pathways. In the pathways that belong to the DAP group, lysine is produced from aspartate (along with methionine, threonine and isoleucine). All of these pathways share the upper segments, which include the four steps required for conversion of L-aspartate to (S)-2,3,4,5-tetrahydrodipicolinate. They also share the last step, which is the conversion of the intermediate meso-diaminopimelate (D,L-DAP, or meso-DAP) to lysine. However, these pathways differ in the routes leading from (S)-2,3,4,5-tetrahydrodipicolinate to meso-diaminopimelate. The four variations include: (I) the succinylase variant (see L-lysine biosynthesis I), which involves succinylated intermediates. In this route (S)-2,3,4,5-tetrahydrodipicolinate is coverted to meso-diaminopimelate in four enzymatic steps. (II) the acetylase variant (see L-lysine biosynthesis II), which involves acetylated intermediates. This route also involves four enzymatic steps for the conversion of (S)-2,3,4,5-tetrahydrodipicolinate to meso-diaminopimelate. (III) the dehydrogenase variant (see L-lysine biosynthesis III), in which (S)-2,3,4,5-tetrahydrodipicolinate is converted to meso-diaminopimelate in a single enzymatic step. (IV) the diaminopimelate-aminotransferase variant (see L-lysine biosynthesis VI), in which (S)-2,3,4,5-tetrahydrodipicolinate is converted to meso-diaminopimelate in two steps. (VI) the L,L-diaminopimelate aminotransferase variant (this pathway), in which (S)-2,3,4,5-tetrahydrodipicolinate is converted to L,L-diaminopimelate in a single step. In addition to lysine, the pathways in this group also produce meso-DAP, which is an important metabolite on its own (for example, as a constituent of bacterial cell wall peptidoglycan). The two other pathways belong to the L-2-aminoadipate group. They are found in organisms that have no requirement for meso-DAP, as it is not a component of their cell walls. These pathways also share the first segments, leading to the synthesis of the intermediate α-aminoadipate. However, in yeast and fungi, as well as Euglena, the pathway continues with the key enzyme α-aminoadipate reductase, leading to the intermediate saccharopine (see L-lysine biosynthesis IV), while in prokaryotes the pathway continues in a path similar to bacterial arginine biosynthesis (see L-lysine biosynthesis V). Most of the bacteria which have been investigated in detail appear to utilize only one of these pathways [PMID 1906065]. A few exceptions include Paenibacillus macerans, in which variants (II) and (III) seem to coexist, and Corynebacterium glutamicum, in which variant (I) and (III) coexist [PMID 1906065]. Lysine is one of the 10 essential amino acids that mammals are unable to synthesize, and must therefore acquire in their diets.

Steps:
1. L-aspartate + ATP => L-aspartyl-4-phosphate + ADP (EC 2.7.2.4; ASPARTATEKIN-RXN)
   enzyme: aspartate kinase, encoded by Ca_13886, Ca_06731, Ca_25274, Ca_16283, Ca_28909
2. L-aspartyl-4-phosphate + NADPH + H+ <=> L-aspartate 4-semialdehyde + phosphate + NADP+ (EC 1.2.1.11; ASPARTATE-SEMIALDEHYDE-DEHYDROGENASE-RXN)
   enzyme: aspartate-semialdehyde dehydrogenase, encoded by Ca_15243
3. pyruvate + L-aspartate 4-semialdehyde => (2S,4S)-4-hydroxy-2,3,4,5-tetrahydrodipicolinate + H2O + H+ (EC 4.3.3.7; DIHYDRODIPICSYN-RXN)
   enzyme: 4-hydroxy-tetrahydrodipicolinate synthase, encoded by Ca_19226, Ca_06425, Ca_11276
4. (2S,4S)-4-hydroxy-2,3,4,5-tetrahydrodipicolinate + NAD(P)H + H+ => (S)-2,3,4,5-tetrahydrodipicolinate + NAD(P)+ + H2O (EC 1.17.1.8; RXN-14014)
   enzyme: 4-hydroxy-tetrahydrodipicolinate reductase, encoded by Ca_00417, Ca_28423, Ca_10425
5. (S)-2,3,4,5-tetrahydrodipicolinate + L-glutamate + H2O + H+ <=> L,L-diaminopimelate + 2-oxoglutarate (EC 2.6.1.83; RXN-7737)
   enzyme: L,L-diaminopimelate aminotransferase, encoded by Ca_16098, Ca_02858
6. L,L-diaminopimelate => meso-diaminopimelate (EC 5.1.1.7; DIAMINOPIMEPIM-RXN)
   enzyme: diaminopimelate epimerase, encoded by Ca_07467, Ca_05267
7. meso-diaminopimelate + H+ => L-lysine + CO2 (EC 4.1.1.20; DIAMINOPIMDECARB-RXN)
   enzyme: diaminopimelate decarboxylase, encoded by Ca_23359

Genes (17): Ca_13886, Ca_06731, Ca_25274, Ca_16283, Ca_28909, Ca_15243, Ca_19226, Ca_06425, Ca_11276, Ca_00417, Ca_28423, Ca_10425, Ca_16098, Ca_02858, Ca_07467, Ca_05267, Ca_23359
